# Lrp2bp
Organism: Rattus norvegicus (translated from human by orthology)
Evidence: text mining, prediction, high-throughput screens or automatic expansion of pathway diagrams; not curated as such by hand
Identifier: A0A8I6G913

Text-mined or predicted regulation:
Transcription factors without a cited paper, each regulates transcription of Lrp2bp: Foxa1, Gata2, Tal1, Tfap2c [PAZAR, DoRothEA confidence D]; Nfatc1 [ReMap, DoRothEA confidence D]